EMBL GEMs Photobacterium sanctipauli A 394: Transport, Outer Membrane Porin (part 1 of 2)
Organism: Photobacterium sanctipauli A 394
211 reactions and 21 genes.
The model file names no subsystems; reactions are grouped by the subsystem or pathway that their identifiers have in BiGG, VMH, KEGG or MetaCyc, so a group may be only a fragment of its pathway.

reaction | equation | compartment | EC | gene rule | PMID
23CAMPtex: 23cAMP transport via diffusion (extracellular to periplasm) | 2',3'-Cyclic AMP [extracellular space] ⇌ 2',3'-Cyclic AMP [periplasm] | several | - | WP_036817706.1 or WP_036818820.1 or WP_036821556.1 or WP_036822190.1 or WP_036827086.1 or WP_036827291.1 or WP_036827294.1 or WP_036829495.1 or WP_036831573.1 or WP_051901781.1 or WP_051902256.1 | -
23CCMPtex: 23cCMP transport via diffusion (extracellular to periplasm) | 2',3'-Cyclic CMP [extracellular space] ⇌ 2',3'-Cyclic CMP [periplasm] | several | - | WP_036817706.1 or WP_036818820.1 or WP_036821556.1 or WP_036822190.1 or WP_036827086.1 or WP_036827291.1 or WP_036827294.1 or WP_036829495.1 or WP_036831573.1 or WP_051901781.1 or WP_051902256.1 | -
23CGMPtex: 23cGMP transport via diffusion (extracellular to periplasm) | 2',3'-Cyclic GMP [extracellular space] ⇌ 2',3'-Cyclic GMP [periplasm] | several | - | WP_036817706.1 or WP_036818820.1 or WP_036821556.1 or WP_036822190.1 or WP_036827086.1 or WP_036827291.1 or WP_036827294.1 or WP_036829495.1 or WP_036831573.1 or WP_051901781.1 or WP_051902256.1 | -
23CUMPtex: 23cUMP transport via diffusion (extracellular to periplasm) | 2',3'-Cyclic UMP [extracellular space] ⇌ 2',3'-Cyclic UMP [periplasm] | several | - | WP_036817706.1 or WP_036818820.1 or WP_036821556.1 or WP_036822190.1 or WP_036827086.1 or WP_036827291.1 or WP_036827294.1 or WP_036829495.1 or WP_036831573.1 or WP_051901781.1 or WP_051902256.1 | -
23DAPPAtex: 2,3-diaminopropionate transport via diffusion | 2,3-diaminopropionate [extracellular space] ⇌ 2,3-diaminopropionate [periplasm] | several | - | WP_036817706.1 or WP_036818820.1 or WP_036821556.1 or WP_036822190.1 or WP_036827086.1 or WP_036827291.1 or WP_036827294.1 or WP_036829495.1 or WP_036831573.1 or WP_051901781.1 or WP_051902256.1 | -
2PGtex: D Glycerate 2 phosphate transport via diffusion extracellular to periplasm | D-Glycerate 2-phosphate [extracellular space] ⇌ D-Glycerate 2-phosphate [periplasm] | several | - | WP_036817706.1 or WP_036821556.1 or WP_036822938.1 or WP_036827086.1 or WP_036827291.1 or WP_036827294.1 or WP_036829495.1 or WP_051901781.1 or WP_051902256.1 | -
3AMPtex: 3AMP transport via diffusion (extracellular to periplasm) | 3'-AMP [extracellular space] ⇌ 3'-AMP [periplasm] | several | - | WP_036817706.1 or WP_036818820.1 or WP_036821556.1 or WP_036822190.1 or WP_036827086.1 or WP_036827291.1 or WP_036827294.1 or WP_036829495.1 or WP_036831573.1 or WP_051901781.1 or WP_051902256.1 | -
3CMPtex: 3CMP transport via diffusion (extracellular to periplasm) | 3'-cmp [extracellular space] ⇌ 3'-cmp [periplasm] | several | - | WP_036817706.1 or WP_036818820.1 or WP_036821556.1 or WP_036822190.1 or WP_036827086.1 or WP_036827291.1 or WP_036827294.1 or WP_036829495.1 or WP_036831573.1 or WP_051901781.1 or WP_051902256.1 | -
3GMPtex: 3GMP transport via diffusion (extracellular to periplasm) | 3'-GMP [extracellular space] ⇌ 3'-GMP [periplasm] | several | - | WP_036817706.1 or WP_036818820.1 or WP_036821556.1 or WP_036822190.1 or WP_036827086.1 or WP_036827291.1 or WP_036827294.1 or WP_036829495.1 or WP_036831573.1 or WP_051901781.1 or WP_051902256.1 | -
3hoxpactex: 3 hydroxyphenylacetic acid transport via diffusion extracellular to periplasm | 3 Hydroxyphenylacetic acid [extracellular space] ⇌ 3 Hydroxyphenylacetic acid [periplasm] | several | - | WP_036817284.1 or WP_036817706.1 or WP_036818820.1 or WP_036821556.1 or WP_036822938.1 or WP_036827086.1 or WP_036827291.1 or WP_036827294.1 or WP_036829495.1 or WP_051901781.1 or WP_051902256.1 | -
3PEPTtex: LalaDgluMdap (tripeptide) transport via diffusion (extracellular to periplasm) | L-alanine-D-glutamate-meso-2,6-diaminoheptanedioate [extracellular space] ⇌ L-alanine-D-glutamate-meso-2,6-diaminoheptanedioate [periplasm] | several | - | WP_036817706.1 or WP_036818820.1 or WP_036821556.1 or WP_036822190.1 or WP_036827086.1 or WP_036827291.1 or WP_036827294.1 or WP_036829495.1 or WP_036831573.1 or WP_051901781.1 or WP_051902256.1 | -
3PGtex: 3 Phospho D glycerate transport via diffusion extracellular to periplasm | 3-Phospho-D-glycerate [extracellular space] ⇌ 3-Phospho-D-glycerate [periplasm] | several | - | WP_036817706.1 or WP_036821556.1 or WP_036822938.1 or WP_036827086.1 or WP_036827291.1 or WP_036827294.1 or WP_036829495.1 or WP_051901781.1 or WP_051902256.1 | -
3UMPtex: 3UMP transport via diffusion (extracellular to periplasm) | 3'-UMP [extracellular space] ⇌ 3'-UMP [periplasm] | several | - | WP_036817706.1 or WP_036818820.1 or WP_036821556.1 or WP_036822190.1 or WP_036827086.1 or WP_036827291.1 or WP_036827294.1 or WP_036829495.1 or WP_036831573.1 or WP_051901781.1 or WP_051902256.1 | -
4HOXPACDtex: 4-hydroxyphenylacetaldehyde transport via diffusion (extracellular to periplasm) | 4-Hydroxyphenylacetaldehyde [extracellular space] ⇌ 4-Hydroxyphenylacetaldehyde [periplasm] | several | - | WP_036817706.1 or WP_036818820.1 or WP_036821556.1 or WP_036822190.1 or WP_036827086.1 or WP_036827291.1 or WP_036827294.1 or WP_036829495.1 or WP_036831573.1 or WP_051901781.1 or WP_051902256.1 | -
4PEPTtex: LalaDgluMdapDala (pentapeptide) transport via diffusion (extracellular to periplasm) | L-alanine-D-glutamate-meso-2,6-diaminoheptanedioate-D-alanine [extracellular space] ⇌ L-alanine-D-glutamate-meso-2,6-diaminoheptanedioate-D-alanine [periplasm] | several | - | WP_036817706.1 or WP_036818820.1 or WP_036821556.1 or WP_036822190.1 or WP_036827086.1 or WP_036827291.1 or WP_036827294.1 or WP_036829495.1 or WP_036831573.1 or WP_051901781.1 or WP_051902256.1 | -
5DGLCNtex: 5-Dehydro-D-gluconate transport via diffusion (extracellular to periplasm) | 5-Dehydro-D-gluconate [extracellular space] ⇌ 5-Dehydro-D-gluconate [periplasm] | several | - | WP_036817706.1 or WP_036818820.1 or WP_036821556.1 or WP_036822190.1 or WP_036827086.1 or WP_036827291.1 or WP_036827294.1 or WP_036829495.1 or WP_036831573.1 or WP_051901781.1 or WP_051902256.1 | -
ABUTtex: 4-aminobutyrate transport via diffusion (extracellular to periplasm) | 4-Aminobutanoate [extracellular space] ⇌ 4-Aminobutanoate [periplasm] | several | - | WP_036817706.1 or WP_036818820.1 or WP_036821556.1 or WP_036822190.1 or WP_036827086.1 or WP_036827291.1 or WP_036827294.1 or WP_036829495.1 or WP_036831573.1 or WP_051901781.1 or WP_051902256.1 | -
ACACtex: Acetoacetate transport via diffusion (extracellular to periplasm) | Acetoacetate [extracellular space] ⇌ Acetoacetate [periplasm] | several | - | WP_036817706.1 or WP_036818820.1 or WP_036821556.1 or WP_036827086.1 or WP_036827291.1 or WP_036827294.1 or WP_036829495.1 or WP_051901781.1 or WP_051902256.1 | -
ACALDtex: Acetaldehyde transport via diffusion (extracellular to periplasm) | Acetaldehyde [extracellular space] ⇌ Acetaldehyde [periplasm] | several | - | WP_036817706.1 or WP_036818820.1 or WP_036821556.1 or WP_036822190.1 or WP_036827086.1 or WP_036827291.1 or WP_036827294.1 or WP_036829495.1 or WP_036831573.1 or WP_051901781.1 or WP_051902256.1 | -
ACGAL1Ptex: N-acetyl-D-galactosamine 1-phosphate transport via diffusion (extracellular to periplasm) | N-Acetyl-D-galactosamine 1-phosphate [extracellular space] ⇌ N-Acetyl-D-galactosamine 1-phosphate [periplasm] | several | - | WP_036817706.1 or WP_036818820.1 or WP_036821556.1 or WP_036822190.1 or WP_036827086.1 or WP_036827291.1 or WP_036827294.1 or WP_036829495.1 or WP_036831573.1 or WP_051901781.1 or WP_051902256.1 | -
ACGAM1Ptex: N-acetyl-D-glucosamine 1-phosphate transport via diffusion (extracellular to periplasm) | N-Acetyl-D-glucosamine 1-phosphate [extracellular space] ⇌ N-Acetyl-D-glucosamine 1-phosphate [periplasm] | several | - | WP_036817706.1 or WP_036818820.1 or WP_036821556.1 or WP_036822190.1 or WP_036827086.1 or WP_036827291.1 or WP_036827294.1 or WP_036829495.1 or WP_036831573.1 or WP_051901781.1 or WP_051902256.1 | -
ACGAtex: N-Acetyl-D-glucosamine transport via diffusion (extracellular to periplasm) | N-Acetyl-D-glucosamine [extracellular space] ⇌ N-Acetyl-D-glucosamine [periplasm] | several | - | WP_036817706.1 or WP_036818820.1 or WP_036821556.1 or WP_036822190.1 or WP_036827086.1 or WP_036827291.1 or WP_036827294.1 or WP_036829495.1 or WP_036831573.1 or WP_051901781.1 or WP_051902256.1 | -
ACONCtex: Cisaconitat transport via diffusion extracellular to periplasm | Cis-Aconitate [extracellular space] ⇌ Cis-Aconitate [periplasm] | several | - | WP_036817706.1 or WP_036821556.1 or WP_036822938.1 or WP_036827086.1 or WP_036827291.1 or WP_036827294.1 or WP_036829495.1 or WP_051901781.1 or WP_051902256.1 | -
ACSERtex: O-Acetyl-L-serine transport via diffusion (extracellular to periplasm) | O-Acetyl-L-serine [extracellular space] ⇌ O-Acetyl-L-serine [periplasm] | several | - | WP_036817706.1 or WP_036818820.1 or WP_036821556.1 or WP_036822190.1 or WP_036827086.1 or WP_036827291.1 or WP_036827294.1 or WP_036829495.1 or WP_036831573.1 or WP_051901781.1 or WP_051902256.1 | -
ACtex: Acetate transport via diffusion (extracellular to periplasm) | Acetate [extracellular space] ⇌ Acetate [periplasm] | several | - | WP_036817706.1 or WP_036818820.1 or WP_036821556.1 or WP_036822190.1 or WP_036822766.1 or WP_036827086.1 or WP_036827291.1 or WP_036827294.1 or WP_036829495.1 or WP_036831573.1 or WP_051901781.1 or WP_051902256.1 or WP_051902497.1 | -
ADEtex: Adenine transport via diffusion (extracellular to periplasm) | Adenine [extracellular space] ⇌ Adenine [periplasm] | several | - | WP_036817706.1 or WP_036818820.1 or WP_036821556.1 or WP_036822190.1 or WP_036827086.1 or WP_036827291.1 or WP_036827294.1 or WP_036829495.1 or WP_036831573.1 or WP_051901781.1 or WP_051902256.1 | -
AGMtex: Agmatine transport via diffusion (extracellular to periplasm) | Agmatine [extracellular space] ⇌ Agmatine [periplasm] | several | - | WP_036817706.1 or WP_036818820.1 or WP_036821556.1 or WP_036822190.1 or WP_036827086.1 or WP_036827291.1 or WP_036827294.1 or WP_036829495.1 or WP_036831573.1 or WP_051901781.1 or WP_051902256.1 | -
ALAALAtex: D-alanyl-D-alanine (DalaDala) transport via diffusion (extracellular to periplasm) | D-Alanyl-D-alanine [extracellular space] ⇌ D-Alanyl-D-alanine [periplasm] | several | - | WP_036817706.1 or WP_036818820.1 or WP_036821556.1 or WP_036822190.1 or WP_036827086.1 or WP_036827291.1 or WP_036827294.1 or WP_036829495.1 or WP_036831573.1 or WP_051901781.1 or WP_051902256.1 | -
ALAtex: L-alanine transport via diffusion (extracellular to periplasm) | L-Alanine [extracellular space] ⇌ L-Alanine [periplasm] | several | - | WP_036817706.1 or WP_036818820.1 or WP_036821556.1 or WP_036822190.1 or WP_036827086.1 or WP_036827291.1 or WP_036827294.1 or WP_036829495.1 or WP_036831573.1 or WP_051901781.1 or WP_051902256.1 | -
ALLTNtex: Allantoin transport via diffusion (extracellular to periplasm) | Allantoin [extracellular space] ⇌ Allantoin [periplasm] | several | - | WP_036817706.1 or WP_036818820.1 or WP_036821556.1 or WP_036827086.1 or WP_036827291.1 or WP_036827294.1 or WP_036829495.1 or WP_051901781.1 or WP_051902256.1 | -
AMPtex: AMP transport via diffusion (extracellular to periplasm) | AMP [extracellular space] ⇌ AMP [periplasm] | several | - | WP_036817706.1 or WP_036818820.1 or WP_036821556.1 or WP_036822190.1 or WP_036827086.1 or WP_036827291.1 or WP_036827294.1 or WP_036829495.1 or WP_036831573.1 or WP_051901781.1 or WP_051902256.1 | -
ANHGMtex: GlcNAc-anhMurNAc transport via diffusion (extracellular to periplasm) | N-Acetyl-D-glucosamine(anhydrous)N-Acetylmuramic acid [extracellular space] ⇌ N-Acetyl-D-glucosamine(anhydrous)N-Acetylmuramic acid [periplasm] | several | - | WP_036817706.1 or WP_036818820.1 or WP_036821556.1 or WP_036822190.1 or WP_036827086.1 or WP_036827291.1 or WP_036827294.1 or WP_036829495.1 or WP_036831573.1 or WP_051901781.1 or WP_051902256.1 | -
ARBtex: L-arabinose transport via diffusion (extracellular to periplasm) | L-Arabinose [extracellular space] ⇌ L-Arabinose [periplasm] | several | - | WP_036817706.1 or WP_036818820.1 or WP_036821556.1 or WP_036822190.1 or WP_036827086.1 or WP_036827291.1 or WP_036827294.1 or WP_036829495.1 or WP_036831573.1 or WP_051901781.1 or WP_051902256.1 | -
ARBTtex: Arbutin transport via diffusion (extracellular to periplasm) | Arbutin [extracellular space] → Arbutin [periplasm] | several | - | WP_036817706.1 or WP_036818820.1 or WP_036821556.1 or WP_036827086.1 or WP_036827291.1 or WP_036827294.1 or WP_036829495.1 or WP_051901781.1 or WP_051902256.1 | -
ARGtex: L-arginine transport via diffusion (extracellular to periplasm) | L-Arginine [extracellular space] ⇌ L-Arginine [periplasm] | several | - | WP_036817706.1 or WP_036818820.1 or WP_036821556.1 or WP_036822190.1 or WP_036827086.1 or WP_036827291.1 or WP_036827294.1 or WP_036829495.1 or WP_036831573.1 or WP_051901781.1 or WP_051902256.1 | -
ASNtex: L-asparagine transport via diffusion (extracellular to periplasm) | L-Asparagine [extracellular space] ⇌ L-Asparagine [periplasm] | several | - | WP_036817706.1 or WP_036818820.1 or WP_036821556.1 or WP_036822190.1 or WP_036827086.1 or WP_036827291.1 or WP_036827294.1 or WP_036829495.1 or WP_036831573.1 or WP_051901781.1 or WP_051902256.1 | -
ASO3tex: Arsenite transport via diffusion (extracellular to periplasm) | Arsenite [extracellular space] ⇌ Arsenite [periplasm] | several | - | WP_036817706.1 or WP_036818820.1 or WP_036821556.1 or WP_036822190.1 or WP_036827086.1 or WP_036827291.1 or WP_036827294.1 or WP_036829495.1 or WP_036831573.1 or WP_051901781.1 or WP_051902256.1 | -
ASPtex: L-aspartate transport via diffusion (extracellular to periplasm) | L-Aspartate [extracellular space] ⇌ L-Aspartate [periplasm] | several | - | WP_036817706.1 or WP_036818820.1 or WP_036821556.1 or WP_036822190.1 or WP_036827086.1 or WP_036827291.1 or WP_036827294.1 or WP_036829495.1 or WP_036831573.1 or WP_051901781.1 or WP_051902256.1 | -
BALAtex: Beta-alanine transport via diffusion (extracellular to periplasm) | Beta-Alanine [extracellular space] ⇌ Beta-Alanine [periplasm] | several | - | WP_036817706.1 or WP_036818820.1 or WP_036821556.1 or WP_036822190.1 or WP_036827086.1 or WP_036827291.1 or WP_036827294.1 or WP_036829495.1 or WP_036831573.1 or WP_051901781.1 or WP_051902256.1 | -
BUTtex: Butyrate transport via diffusion (extracellular to periplasm) | Butyrate (n-C4:0) [extracellular space] ⇌ Butyrate (n-C4:0) [periplasm] | several | - | WP_036817706.1 or WP_036818820.1 or WP_036821556.1 or WP_036822190.1 or WP_036822766.1 or WP_036827086.1 or WP_036827291.1 or WP_036827294.1 or WP_036829495.1 or WP_036831573.1 or WP_051901781.1 or WP_051902256.1 or WP_051902497.1 | -
CA2tex: Calcium (Ca+2) transport via diffusion (extracellular to periplasm) | Calcium [extracellular space] ⇌ Calcium [periplasm] | several | 3.6.3.8 | WP_036817706.1 or WP_036818820.1 or WP_036821556.1 or WP_036822190.1 or WP_036822766.1 or WP_036827086.1 or WP_036827291.1 or WP_036827294.1 or WP_036829495.1 or WP_036831573.1 or WP_051901781.1 or WP_051902256.1 or WP_051902497.1 | -
CD2tex: Cadmium (Cd+2) transport via diffusion (extracellular to periplasm) | Cadmium [extracellular space] ⇌ Cadmium [periplasm] | several | - | WP_036817706.1 or WP_036818820.1 or WP_036821556.1 or WP_036822190.1 or WP_036822766.1 or WP_036827086.1 or WP_036827291.1 or WP_036827294.1 or WP_036829495.1 or WP_036831573.1 or WP_051901781.1 or WP_051902256.1 or WP_051902497.1 | -
CGLYtex: L-Cysteinylglycine transport via diffusion (extracellular to periplasm) | Cys-Gly [extracellular space] ⇌ Cys-Gly [periplasm] | several | - | WP_036817706.1 or WP_036818820.1 or WP_036821556.1 or WP_036822190.1 or WP_036827086.1 or WP_036827291.1 or WP_036827294.1 or WP_036829495.1 or WP_036831573.1 or WP_051901781.1 or WP_051902256.1 | -
CHLtex: Choline transport via diffusion (extracellular to periplasm) | Choline [extracellular space] ⇌ Choline [periplasm] | several | - | WP_036817706.1 or WP_036818820.1 or WP_036821556.1 or WP_036822190.1 or WP_036827086.1 or WP_036827291.1 or WP_036827294.1 or WP_036829495.1 or WP_036831573.1 or WP_051901781.1 or WP_051902256.1 | -
CHTBStex: Chitobiose transport via diffusion (extracellular to periplasm) | N,N'-diacetylchitobiose [extracellular space] ⇌ N,N'-diacetylchitobiose [periplasm] | several | - | WP_036817706.1 or WP_036818820.1 or WP_036821556.1 or WP_036827086.1 or WP_036827291.1 or WP_036827294.1 or WP_036829495.1 or WP_051901781.1 or WP_051902256.1 | -
CLBtex: Cellobiose transport transport via diffusion extracellular to periplasm | Cellobiose [extracellular space] ⇌ Cellobiose [periplasm] | several | - | WP_036817284.1 or WP_036817706.1 or WP_036818820.1 or WP_036821556.1 or WP_036822938.1 or WP_036827086.1 or WP_036827291.1 or WP_036827294.1 or WP_036829495.1 or WP_051901781.1 or WP_051902256.1 | -
CLBtpp: Cellobiose transport via permease | Cellobiose [periplasm] → Cellobiose [cytosol] | several | - | - | -
CLtex: Chloride (Cl-1) transport via diffusion (extracellular to periplasm) | Chloride [extracellular space] ⇌ Chloride [periplasm] | several | - | WP_036817706.1 or WP_036818820.1 or WP_036821556.1 or WP_036822190.1 or WP_036822766.1 or WP_036827086.1 or WP_036827291.1 or WP_036827294.1 or WP_036829495.1 or WP_036831573.1 or WP_051901781.1 or WP_051902256.1 or WP_051902497.1 | -
CMPtex: CMP transport via diffusion (extracellular to periplasm) | CMP [extracellular space] ⇌ CMP [periplasm] | several | - | WP_036817706.1 or WP_036818820.1 or WP_036821556.1 or WP_036822190.1 or WP_036827086.1 or WP_036827291.1 or WP_036827294.1 or WP_036829495.1 or WP_036831573.1 or WP_051901781.1 or WP_051902256.1 | -
CMtex: Chloramphenicol transport via diffusion (extracellular to periplasm) | Chloramphenicol [extracellular space] ⇌ Chloramphenicol [periplasm] | several | - | WP_036817706.1 or WP_036818820.1 or WP_036821556.1 or WP_036827086.1 or WP_036827291.1 or WP_036827294.1 or WP_036829495.1 or WP_051901781.1 or WP_051902256.1 | -
CO2tex: CO2 transport via diffusion (extracellular to periplasm) | CO2 [extracellular space] ⇌ CO2 [periplasm] | several | - | WP_036817706.1 or WP_036818820.1 or WP_036821556.1 or WP_036822190.1 or WP_036822766.1 or WP_036827086.1 or WP_036827291.1 or WP_036827294.1 or WP_036829495.1 or WP_036831573.1 or WP_051901781.1 or WP_051902256.1 or WP_051902497.1 | -
COBALT2tex: Cobalt (Co+2) transport via diffusion (extracellular to periplasm) | Co2+ [extracellular space] ⇌ Co2+ [periplasm] | several | - | WP_036817706.1 or WP_036818820.1 or WP_036821556.1 or WP_036822190.1 or WP_036822766.1 or WP_036827086.1 or WP_036827291.1 or WP_036827294.1 or WP_036829495.1 or WP_036831573.1 or WP_051901781.1 or WP_051902256.1 or WP_051902497.1 | -
CSNtex: Cytosine transport via diffusion (extracellular to periplasm) | Cytosine [extracellular space] ⇌ Cytosine [periplasm] | several | - | WP_036817706.1 or WP_036818820.1 or WP_036821556.1 or WP_036822190.1 or WP_036827086.1 or WP_036827291.1 or WP_036827294.1 or WP_036829495.1 or WP_036831573.1 or WP_051901781.1 or WP_051902256.1 | -
CU2tex: Copper (Cu+2) transport via diffusion (extracellular to periplasm) | Cu2+ [extracellular space] ⇌ Cu2+ [periplasm] | several | - | WP_036817706.1 or WP_036818820.1 or WP_036821556.1 or WP_036822190.1 or WP_036822766.1 or WP_036827086.1 or WP_036827291.1 or WP_036827294.1 or WP_036829495.1 or WP_036831573.1 or WP_051901781.1 or WP_051902256.1 or WP_051902497.1 | -
CYANtex: Cyanide transport via diffusion (extracellular to periplasm) | Hydrogen cyanide [extracellular space] ⇌ Hydrogen cyanide [periplasm] | several | - | WP_036817706.1 or WP_036818820.1 or WP_036821556.1 or WP_036822190.1 or WP_036827086.1 or WP_036827291.1 or WP_036827294.1 or WP_036829495.1 or WP_036831573.1 or WP_051901781.1 or WP_051902256.1 | -
CYSDtex: D-cysteine transport via diffusion (extracellular to periplasm) | D-Cysteine [extracellular space] ⇌ D-Cysteine [periplasm] | several | - | WP_036817706.1 or WP_036818820.1 or WP_036821556.1 or WP_036822190.1 or WP_036827086.1 or WP_036827291.1 or WP_036827294.1 or WP_036829495.1 or WP_036831573.1 or WP_051901781.1 or WP_051902256.1 | -
CYStex: L-cysteine transport via diffusion (extracellular to periplasm) | L-Cysteine [extracellular space] ⇌ L-Cysteine [periplasm] | several | - | WP_036817706.1 or WP_036818820.1 or WP_036821556.1 or WP_036822190.1 or WP_036827086.1 or WP_036827291.1 or WP_036827294.1 or WP_036829495.1 or WP_036831573.1 or WP_051901781.1 or WP_051902256.1 | -
CYTDtex: Cytidine transport via diffusion (extracellular to periplasm) | Cytidine [extracellular space] ⇌ Cytidine [periplasm] | several | - | WP_036817706.1 or WP_036818820.1 or WP_036821556.1 or WP_036822190.1 or WP_036827086.1 or WP_036827291.1 or WP_036827294.1 or WP_036829495.1 or WP_036831573.1 or WP_051901781.1 or WP_051902256.1 | -
DALAtex: D-Alanine transport via diffusion (extracellular to periplasm) | D-Alanine [extracellular space] ⇌ D-Alanine [periplasm] | several | - | WP_036817706.1 or WP_036818820.1 or WP_036821556.1 or WP_036822190.1 or WP_036827086.1 or WP_036827291.1 or WP_036827294.1 or WP_036829495.1 or WP_036831573.1 or WP_051901781.1 or WP_051902256.1 | -
DAMPtex: DAMP transport via diffusion (extracellular to periplasm) | DAMP [extracellular space] ⇌ DAMP [periplasm] | several | - | WP_036817706.1 or WP_036818820.1 or WP_036821556.1 or WP_036822190.1 or WP_036827086.1 or WP_036827291.1 or WP_036827294.1 or WP_036829495.1 or WP_036831573.1 or WP_051901781.1 or WP_051902256.1 | -
DARBtex: D-arabinose transport via diffusion (extracellular to periplasm) | D Arabinose [extracellular space] ⇌ D Arabinose [periplasm] | several | - | WP_036817284.1 or WP_036817706.1 or WP_036818820.1 or WP_036821556.1 or WP_036822938.1 or WP_036827086.1 or WP_036827291.1 or WP_036827294.1 or WP_036829495.1 or WP_051901781.1 or WP_051902256.1 | -
DCAtex: Decanoate transport via diffusion (extracellular to periplasm) | Decanoate (n-C10:0) [extracellular space] ⇌ Decanoate (n-C10:0) [periplasm] | several | - | WP_036817706.1 or WP_036818820.1 or WP_036821556.1 or WP_036822190.1 or WP_036827086.1 or WP_036827291.1 or WP_036827294.1 or WP_036829495.1 or WP_036831573.1 or WP_051901781.1 or WP_051902256.1 | -
DCMPtex: DCMP transport via diffusion (extracellular to periplasm) | DCMP [extracellular space] ⇌ DCMP [periplasm] | several | - | WP_036817706.1 or WP_036818820.1 or WP_036821556.1 or WP_036822190.1 or WP_036827086.1 or WP_036827291.1 or WP_036827294.1 or WP_036829495.1 or WP_036831573.1 or WP_051901781.1 or WP_051902256.1 | -
DGMPtex: DGMP transport via diffusion (extracellular to periplasm) | DGMP [extracellular space] ⇌ DGMP [periplasm] | several | - | WP_036817706.1 or WP_036818820.1 or WP_036821556.1 or WP_036822190.1 or WP_036827086.1 or WP_036827291.1 or WP_036827294.1 or WP_036829495.1 or WP_036831573.1 or WP_051901781.1 or WP_051902256.1 | -
DGSNtex: Deoxyguanosine transport via diffusion (extracellular to periplasm) | Deoxyguanosine [extracellular space] ⇌ Deoxyguanosine [periplasm] | several | - | WP_036817706.1 or WP_036818820.1 or WP_036821556.1 or WP_036822190.1 or WP_036827086.1 or WP_036827291.1 or WP_036827294.1 or WP_036829495.1 or WP_036831573.1 or WP_051901781.1 or WP_051902256.1 | -
DHAtex: Dihydroxyacetone transport via diffusion (extracellular to periplasm) | Dihydroxyacetone [extracellular space] ⇌ Dihydroxyacetone [periplasm] | several | - | WP_036817706.1 or WP_036818820.1 or WP_036821556.1 or WP_036822190.1 or WP_036827086.1 or WP_036827291.1 or WP_036827294.1 or WP_036829495.1 or WP_036831573.1 or WP_051901781.1 or WP_051902256.1 | -
DIMPtex: DIMP transport via diffusion (extracellular to periplasm) | DIMP [extracellular space] ⇌ DIMP [periplasm] | several | - | WP_036817706.1 or WP_036818820.1 or WP_036821556.1 or WP_036822190.1 or WP_036827086.1 or WP_036827291.1 or WP_036827294.1 or WP_036829495.1 or WP_036831573.1 or WP_051901781.1 or WP_051902256.1 | -
DINStex: Deoxyinosine transport via diffusion (extracellular to periplasm) | Deoxyinosine [extracellular space] ⇌ Deoxyinosine [periplasm] | several | - | WP_036817706.1 or WP_036818820.1 or WP_036821556.1 or WP_036822190.1 or WP_036827086.1 or WP_036827291.1 or WP_036827294.1 or WP_036829495.1 or WP_036831573.1 or WP_051901781.1 or WP_051902256.1 | -
DMSOtex: Dimethyl sulfoxide transport via diffusion (extracellular to periplasm) | Dimethyl sulfoxide [extracellular space] ⇌ Dimethyl sulfoxide [periplasm] | several | - | WP_036817706.1 or WP_036818820.1 or WP_036821556.1 or WP_036822190.1 or WP_036827086.1 or WP_036827291.1 or WP_036827294.1 or WP_036829495.1 or WP_036831573.1 or WP_051901781.1 or WP_051902256.1 | -
DMStex: Dimethyl sulfide transport via diffusion (extracellular to periplasm) | Dimethyl sulfide [extracellular space] ⇌ Dimethyl sulfide [periplasm] | several | - | WP_036817706.1 or WP_036818820.1 or WP_036821556.1 or WP_036822190.1 or WP_036827086.1 or WP_036827291.1 or WP_036827294.1 or WP_036829495.1 or WP_036831573.1 or WP_051901781.1 or WP_051902256.1 | -
DOXRBCNtex: Doxorubicin transport via diffusion (extracellular to periplasm) | Doxorubicin [extracellular space] ⇌ Doxorubicin [periplasm] | several | - | WP_036817706.1 or WP_036818820.1 or WP_036821556.1 or WP_036827086.1 or WP_036827291.1 or WP_036827294.1 or WP_036829495.1 or WP_051901781.1 or WP_051902256.1 | -
DRIBtex: Deoxyribose transport via diffusion extracellular to periplasm | Deoxyribose [extracellular space] ⇌ Deoxyribose [periplasm] | several | - | WP_036817706.1 or WP_036821556.1 or WP_036822938.1 or WP_036827086.1 or WP_036827291.1 or WP_036827294.1 or WP_036829495.1 or WP_051901781.1 or WP_051902256.1 | -
DTMPtex: DTMP transport via diffusion (extracellular to periplasm) | DTMP [extracellular space] ⇌ DTMP [periplasm] | several | - | WP_036817706.1 or WP_036818820.1 or WP_036821556.1 or WP_036822190.1 or WP_036827086.1 or WP_036827291.1 or WP_036827294.1 or WP_036829495.1 or WP_036831573.1 or WP_051901781.1 or WP_051902256.1 | -
DUMPtex: DUMP transport via diffusion (extracellular to periplasm) | DUMP [extracellular space] ⇌ DUMP [periplasm] | several | - | WP_036817706.1 or WP_036818820.1 or WP_036821556.1 or WP_036822190.1 or WP_036827086.1 or WP_036827291.1 or WP_036827294.1 or WP_036829495.1 or WP_036831573.1 or WP_051901781.1 or WP_051902256.1 | -
ETOHtex: Ethanol transport via diffusion (extracellular to periplasm) | Ethanol [extracellular space] ⇌ Ethanol [periplasm] | several | - | WP_036817706.1 or WP_036818820.1 or WP_036821556.1 or WP_036822190.1 or WP_036822766.1 or WP_036827086.1 or WP_036827291.1 or WP_036827294.1 or WP_036829495.1 or WP_036831573.1 or WP_051901781.1 or WP_051902256.1 or WP_051902497.1 | -
FALDtex: Formaldehyde transport via diffusion (extracellular to periplasm) | Formaldehyde [extracellular space] ⇌ Formaldehyde [periplasm] | several | - | WP_036817706.1 or WP_036818820.1 or WP_036821556.1 or WP_036822190.1 or WP_036827086.1 or WP_036827291.1 or WP_036827294.1 or WP_036829495.1 or WP_036831573.1 or WP_051901781.1 or WP_051902256.1 | -
FE2tex: Iron (II) transport via diffusion (extracellular to periplasm) | Fe2+ [extracellular space] ⇌ Fe2+ [periplasm] | several | - | WP_036817706.1 or WP_036818820.1 or WP_036821556.1 or WP_036822190.1 or WP_036822766.1 or WP_036827086.1 or WP_036827291.1 or WP_036827294.1 or WP_036829495.1 or WP_036831573.1 or WP_051901781.1 or WP_051902256.1 or WP_051902497.1 | -
FE3tex: Iron (III) transport via diffusion (extracellular to periplasm) | Fe3+ [extracellular space] ⇌ Fe3+ [periplasm] | several | - | WP_036817706.1 or WP_036818820.1 or WP_036821556.1 or WP_036822190.1 or WP_036822766.1 or WP_036827086.1 or WP_036827291.1 or WP_036827294.1 or WP_036829495.1 or WP_036831573.1 or WP_051901781.1 or WP_051902256.1 or WP_051902497.1 | -
FEROXGtex: Ferrioxamine G transport via diffusion extracellular to periplasm | Ferrioxamine-G [extracellular space] ⇌ Ferrioxamine-G [periplasm] | several | - | - | -
FOAMtex: Formamide transport via diffusion extracellular to periplasm | Formamide [extracellular space] ⇌ Formamide [periplasm] | several | - | WP_036817706.1 or WP_036821556.1 or WP_036822938.1 or WP_036827086.1 or WP_036827291.1 or WP_036827294.1 or WP_036829495.1 or WP_051901781.1 or WP_051902256.1 | -
FORtex: Formate transport via diffusion (extracellular to periplasm) | Formate [extracellular space] ⇌ Formate [periplasm] | several | - | WP_036817706.1 or WP_036818820.1 or WP_036821556.1 or WP_036822190.1 or WP_036822766.1 or WP_036827086.1 or WP_036827291.1 or WP_036827294.1 or WP_036829495.1 or WP_036831573.1 or WP_051901781.1 or WP_051902256.1 or WP_051902497.1 | -
FRUtex: D-fructose transport via diffusion (extracellular to periplasm) | D-Fructose [extracellular space] ⇌ D-Fructose [periplasm] | several | - | WP_036817706.1 or WP_036818820.1 or WP_036821556.1 or WP_036822190.1 or WP_036827086.1 or WP_036827291.1 or WP_036827294.1 or WP_036829495.1 or WP_036831573.1 or WP_051901781.1 or WP_051902256.1 | -
FRUURtex: D-fructuronate transport via diffusion (extracellular) | D-Fructuronate [extracellular space] ⇌ D-Fructuronate [periplasm] | several | - | WP_036817706.1 or WP_036818820.1 or WP_036821556.1 or WP_036822190.1 or WP_036827086.1 or WP_036827291.1 or WP_036827294.1 or WP_036829495.1 or WP_036831573.1 or WP_051901781.1 or WP_051902256.1 | -
FUCtex: L-fucose transport via diffusion (extracellular to periplasm) | L-Fucose [extracellular space] ⇌ L-Fucose [periplasm] | several | - | WP_036817706.1 or WP_036818820.1 or WP_036821556.1 or WP_036822190.1 or WP_036827086.1 or WP_036827291.1 or WP_036827294.1 or WP_036829495.1 or WP_036831573.1 or WP_051901781.1 or WP_051902256.1 | -
FUMtex: Fumarate transport via diffusion (extracellular to periplasm) | Fumarate [extracellular space] ⇌ Fumarate [periplasm] | several | - | WP_036817706.1 or WP_036818820.1 or WP_036821556.1 or WP_036822190.1 or WP_036827086.1 or WP_036827291.1 or WP_036827294.1 or WP_036829495.1 or WP_036831573.1 or WP_051901781.1 or WP_051902256.1 | -
FUSAtex: Fusidic acid transport via diffusion (extracellular to periplasm) | Fusidic acid [extracellular space] ⇌ Fusidic acid [periplasm] | several | - | WP_036817706.1 or WP_036818820.1 or WP_036821556.1 or WP_036827086.1 or WP_036827291.1 or WP_036827294.1 or WP_036829495.1 or WP_051901781.1 or WP_051902256.1 | -
G1Ptex: D-glucose 1-phosphate transport via diffusion | D-Glucose 1-phosphate [extracellular space] ⇌ D-Glucose 1-phosphate [periplasm] | several | - | WP_036817706.1 or WP_036818820.1 or WP_036821556.1 or WP_036822190.1 or WP_036827086.1 or WP_036827291.1 or WP_036827294.1 or WP_036829495.1 or WP_036831573.1 or WP_051901781.1 or WP_051902256.1 | -
G3PCtex: Glycero-3-phosphocholine transport via diffusion (extracellular to periplasm) | Sn-Glycero-3-phosphocholine [extracellular space] ⇌ Sn-Glycero-3-phosphocholine [periplasm] | several | - | WP_036817706.1 or WP_036818820.1 or WP_036821556.1 or WP_036822190.1 or WP_036827086.1 or WP_036827291.1 or WP_036827294.1 or WP_036829495.1 or WP_036831573.1 or WP_051901781.1 or WP_051902256.1 | -
G3PEtex: Glycero-3-phosphoethanolamine transport via diffusion (extracellular to periplasm) | Sn-Glycero-3-phosphoethanolamine [extracellular space] ⇌ Sn-Glycero-3-phosphoethanolamine [periplasm] | several | - | WP_036817706.1 or WP_036818820.1 or WP_036821556.1 or WP_036822190.1 or WP_036827086.1 or WP_036827291.1 or WP_036827294.1 or WP_036829495.1 or WP_036831573.1 or WP_051901781.1 or WP_051902256.1 | -
G3PGtex: Glycerophoglycerol transport via diffusion (extracellular to periplasm) | Glycerophosphoglycerol [extracellular space] ⇌ Glycerophosphoglycerol [periplasm] | several | - | WP_036817706.1 or WP_036818820.1 or WP_036821556.1 or WP_036822190.1 or WP_036827086.1 or WP_036827291.1 or WP_036827294.1 or WP_036829495.1 or WP_036831573.1 or WP_051901781.1 or WP_051902256.1 | -
G3PItex: Glycero-3-phospho-1-inositol transport via diffusion (extracellular to periplasm) | Sn-Glycero-3-phospho-1-inositol [extracellular space] ⇌ Sn-Glycero-3-phospho-1-inositol [periplasm] | several | - | WP_036817706.1 or WP_036818820.1 or WP_036821556.1 or WP_036822190.1 or WP_036827086.1 or WP_036827291.1 or WP_036827294.1 or WP_036829495.1 or WP_036831573.1 or WP_051901781.1 or WP_051902256.1 | -
G3PStex: Glycerophosphserine transport via diffusion (extracellular to periplasm) | Glycerophosphoserine [extracellular space] ⇌ Glycerophosphoserine [periplasm] | several | - | WP_036817706.1 or WP_036818820.1 or WP_036821556.1 or WP_036822190.1 or WP_036827086.1 or WP_036827291.1 or WP_036827294.1 or WP_036829495.1 or WP_036831573.1 or WP_051901781.1 or WP_051902256.1 | -
GAL1Ptex: D-galactose 1-phosphate transport via diffusion (extracellular to periplasm) | Alpha-D-Galactose 1-phosphate [extracellular space] ⇌ Alpha-D-Galactose 1-phosphate [periplasm] | several | - | WP_036817706.1 or WP_036818820.1 or WP_036821556.1 or WP_036822190.1 or WP_036827086.1 or WP_036827291.1 or WP_036827294.1 or WP_036829495.1 or WP_036831573.1 or WP_051901781.1 or WP_051902256.1 | -
GALBDtex: Beta D-galactose transport via diffusion (extracellular to periplasm) | Beta D-Galactose [extracellular space] ⇌ Beta D-Galactose [periplasm] | several | - | WP_036817706.1 or WP_036818820.1 or WP_036821556.1 or WP_036822190.1 or WP_036827086.1 or WP_036827291.1 or WP_036827294.1 or WP_036829495.1 or WP_036831573.1 or WP_051901781.1 or WP_051902256.1 | -
GALCTtex: D-galactarte transport via diffusion (extracellular to periplasm) | D-Galactarate [extracellular space] ⇌ D-Galactarate [periplasm] | several | - | WP_036817706.1 or WP_036818820.1 or WP_036821556.1 or WP_036822190.1 or WP_036827086.1 or WP_036827291.1 or WP_036827294.1 or WP_036829495.1 or WP_036831573.1 or WP_051901781.1 or WP_051902256.1 | -
GALtex: D-galactose transport via diffusion (extracellular to periplasm) | D-Galactose [extracellular space] ⇌ D-Galactose [periplasm] | several | - | WP_036817706.1 or WP_036818820.1 or WP_036821556.1 or WP_036822190.1 or WP_036827086.1 or WP_036827291.1 or WP_036827294.1 or WP_036829495.1 or WP_036831573.1 or WP_051901781.1 or WP_051902256.1 | -
GALURtex: D-galacturonate transport via diffusion (extracellular to periplasm) | D-Galacturonate [extracellular space] ⇌ D-Galacturonate [periplasm] | several | - | WP_036817706.1 or WP_036818820.1 or WP_036821556.1 or WP_036822190.1 or WP_036822766.1 or WP_036827086.1 or WP_036827291.1 or WP_036827294.1 or WP_036829495.1 or WP_036831573.1 or WP_051901781.1 or WP_051902256.1 or WP_051902497.1 | -
GLCNtex: D-gluconate transport via diffusion (extracellular to periplasm) | D-Gluconate [extracellular space] ⇌ D-Gluconate [periplasm] | several | - | WP_036817706.1 or WP_036818820.1 or WP_036821556.1 or WP_036822190.1 or WP_036827086.1 or WP_036827291.1 or WP_036827294.1 or WP_036829495.1 or WP_036831573.1 or WP_051901781.1 or WP_051902256.1 | -
GLCRtex: D-glucarate transport via diffusion (extracellular to periplasm) | D-Glucarate [extracellular space] ⇌ D-Glucarate [periplasm] | several | - | WP_036817706.1 or WP_036818820.1 or WP_036821556.1 or WP_036822190.1 or WP_036827086.1 or WP_036827291.1 or WP_036827294.1 or WP_036829495.1 or WP_036831573.1 or WP_051901781.1 or WP_051902256.1 | -
GLCtex: Glucose transport via diffusion (extracellular to periplasm) | D-Glucose [extracellular space] ⇌ D-Glucose [periplasm] | several | - | WP_036817706.1 or WP_036818820.1 or WP_036821556.1 or WP_036822190.1 or WP_036823029.1 or WP_036825305.1 or WP_036827086.1 or WP_036827291.1 or WP_036827294.1 or WP_036829495.1 or WP_036831573.1 or WP_051901781.1 or WP_051902256.1 | -
GLCUR1Ptex: D-glucuronate 1-phosphate transport via diffusion (extracellular to periplasm) | D-Glucuronate 1-phosphate [extracellular space] ⇌ D-Glucuronate 1-phosphate [periplasm] | several | - | WP_036817706.1 or WP_036818820.1 or WP_036821556.1 or WP_036822190.1 or WP_036827086.1 or WP_036827291.1 or WP_036827294.1 or WP_036829495.1 or WP_036831573.1 or WP_051901781.1 or WP_051902256.1 | -
GLCURtex: D-glucuronat transport via diffusion (extracellular to periplasm) | D-Glucuronate [extracellular space] ⇌ D-Glucuronate [periplasm] | several | - | WP_036817706.1 or WP_036818820.1 or WP_036821556.1 or WP_036822190.1 or WP_036822766.1 or WP_036827086.1 or WP_036827291.1 or WP_036827294.1 or WP_036829495.1 or WP_036831573.1 or WP_051901781.1 or WP_051902256.1 or WP_051902497.1 | -
GLNtex: L-glutamine transport via diffusion (extracellular to periplasm) | L-Glutamine [extracellular space] ⇌ L-Glutamine [periplasm] | several | - | WP_036817706.1 or WP_036818820.1 or WP_036821556.1 or WP_036822190.1 or WP_036827086.1 or WP_036827291.1 or WP_036827294.1 or WP_036829495.1 or WP_036831573.1 or WP_051901781.1 or WP_051902256.1 | -
GLUtex: L-glutamate transport via diffusion (extracellular to periplasm) | L-Glutamate [extracellular space] ⇌ L-Glutamate [periplasm] | several | - | WP_036817706.1 or WP_036818820.1 or WP_036821556.1 or WP_036822190.1 or WP_036827086.1 or WP_036827291.1 or WP_036827294.1 or WP_036829495.1 or WP_036831573.1 or WP_051901781.1 or WP_051902256.1 | -
GLYALDtex: Glyceraldehyde transport via diffusion (extracellular to periplasm) | D-Glyceraldehyde [extracellular space] ⇌ D-Glyceraldehyde [periplasm] | several | - | WP_036817706.1 or WP_036818820.1 or WP_036821556.1 or WP_036822190.1 or WP_036827086.1 or WP_036827291.1 or WP_036827294.1 or WP_036829495.1 or WP_036831573.1 or WP_051901781.1 or WP_051902256.1 | -
GLYBtex: Glycine betaine transport via diffusion (extracellular to periplasm) | Glycine betaine [extracellular space] ⇌ Glycine betaine [periplasm] | several | - | WP_036817706.1 or WP_036818820.1 or WP_036821556.1 or WP_036822190.1 or WP_036827086.1 or WP_036827291.1 or WP_036827294.1 or WP_036829495.1 or WP_036831573.1 or WP_051901781.1 or WP_051902256.1 | -